# Chromatin organisation > post-translational histone modification > histone lysine methylation > class-I histone methyltransferase activities > PRC2 histone methylation complex > VRN/FIS/EMF core subcomplexes

Organism: Solanum lycopersicum
Source: MapMan bin assignment (PLAZA 5.0)

Chromatin organisation > post-translational histone modification > histone lysine methylation > class-I histone methyltransferase activities > PRC2 histone methylation complex > VRN/FIS/EMF core subcomplexes > component MSI1 (1):
- MSI1 (WD-40 repeat-containing protein MSI1)

Chromatin organisation > post-translational histone modification > histone lysine methylation > class-I histone methyltransferase activities > PRC2 histone methylation complex > VRN/FIS/EMF core subcomplexes > component FIE (1):
FIE

Chromatin organisation > post-translational histone modification > histone lysine methylation > class-I histone methyltransferase activities > PRC2 histone methylation complex > VRN/FIS/EMF core subcomplexes > component EMF2/VRN2/FIS2 (1):
- EMF2 (polycomb group protein EMBRYONIC FLOWER 2)

Chromatin organisation > post-translational histone modification > histone lysine methylation > class-I histone methyltransferase activities > PRC2 histone methylation complex > VRN/FIS/EMF core subcomplexes > catalytic component CLF/SWN/MEA (2):
EZ1, EZ2

Identifier: 12.3.3.2.1.1
Parent bin: Chromatin organisation > post-translational histone modification > histone lysine methylation > class-I histone methyltransferase activities > PRC2 histone methylation complex
Child terms with annotated genes: Chromatin organisation > post-translational histone modification > histone lysine methylation > class-I histone methyltransferase activities > PRC2 histone methylation complex > VRN/FIS/EMF core subcomplexes > component MSI1 (1); Chromatin organisation > post-translational histone modification > histone lysine methylation > class-I histone methyltransferase activities > PRC2 histone methylation complex > VRN/FIS/EMF core subcomplexes > component FIE (1); Chromatin organisation > post-translational histone modification > histone lysine methylation > class-I histone methyltransferase activities > PRC2 histone methylation complex > VRN/FIS/EMF core subcomplexes > component EMF2/VRN2/FIS2 (1); Chromatin organisation > post-translational histone modification > histone lysine methylation > class-I histone methyltransferase activities > PRC2 histone methylation complex > VRN/FIS/EMF core subcomplexes > catalytic component CLF/SWN/MEA (2)
